# Tnfsf10
Organism: Mus musculus (translated from human by orthology)
Evidence: text mining, prediction, high-throughput screens or automatic expansion of pathway diagrams; not curated as such by hand
Identifier: P50592
Protein name: Tumor necrosis factor ligand superfamily member 10

Text-mined or predicted regulation:
- Dnmt3b (DNA (cytosine-5)-methyltransferase 3B) induces transcription of Tnfsf10 [ExTRI; PMID 20398055]
- Ezh2 (Histone-lysine N-methyltransferase EZH2) induces transcription of Tnfsf10 [ExTRI; PMID 20838376]
- Irf9 induces transcription of Tnfsf10 [GEREDB; PMID 19752753]
- Nr4a2 (Nuclear receptor subfamily 4 group A member 2) induces transcription of Tnfsf10 [GEREDB; PMID 19074857]
- Transcription factors without a cited paper, each regulates transcription of Tnfsf10: Cebpa, Ctcf, Esr1, Ets1, Fos, Foxa1, Gata3, Hnf4a, Tfap2c [PAZAR, DoRothEA confidence D]; Gata2, Tal1 [HOCOMOCO, PAZAR, DoRothEA confidence C]; Jun [RegNetwork, TRED, DoRothEA confidence D]